Organism: Vitis vinifera. PlantSEED functional roles with their genes and reactions; genes were assigned by protein similarity to curated Arabidopsis enzymes.

Hexokinase (EC 2.7.1.1)
  genes: GSVIVT01031551001, GSVIVT01015297001, GSVIVT01016971001
  ATP + beta-D-Glucose <=> ADP + H+ + beta-D-Glucose 6-phosphate
  ATP + MANNOSE <=> ADP + H+ + D-mannose-6-phosphate
  ATP + alpha-D-Galactose <=> ADP + H+ + D-Galactose 1-phosphate
  ATP + alpha-D-Glucose <=> ADP + H+ + alpha-D-Glucose 6-phosphate
  ATP + beta-D-Fructose <=> ADP + H+ + beta-D-Fructose 6-phosphate
Alpha,alpha-trehalose-phosphate synthase [UDP-forming] (EC 2.4.1.15)
  genes: GSVIVT01013122001, GSVIVT01020754001, GSVIVT01031857001, GSVIVT01021260001, GSVIVT01011634001, GSVIVT01020215001, GSVIVT01007789001, GSVIVT01014092001, GSVIVT01021313001
  UDP-glucose + alpha-D-Glucose 6-phosphate <=> UDP + H+ + Trehalose 6-phosphate
Trehalose-6-phosphate phosphatase (EC 3.1.3.12)
  genes: GSVIVT01013122001, GSVIVT01020754001, GSVIVT01031857001, GSVIVT01021260001, GSVIVT01011634001, GSVIVT01020215001, GSVIVT01007789001, GSVIVT01009010001, GSVIVT01005878001, GSVIVT01018628001, GSVIVT01004775001, GSVIVT01001275001, GSVIVT01023680001, GSVIVT01028707001, GSVIVT01027085001
  H2O + Trehalose 6-phosphate <=> Phosphate + TRHL
Trehalase (EC 3.2.1.28)
  genes: GSVIVT01019610001
  H2O + TRHL <=> 2 beta-D-Glucose

PlantSEED subsystem: Trehalose  metabolism.
Class: Carbohydrates
MetaCyc pathways covered: trehalose degradation II (cytosolic); trehalose biosynthesis I